Histidine metabolism in Thiomicrospira cyclica ALM1
Subsystem of EMBL GEMs Thiomicrospira cyclica ALM1, a genome-scale metabolic model of Thiomicrospira cyclica ALM1. It holds 10 reactions and 12 genes.
The model file names no subsystems; reactions are grouped by the subsystem or pathway that their identifiers have in BiGG, VMH, KEGG or MetaCyc, so a group may be only a fragment of its pathway.

reaction | equation | compartment | EC | gene rule | PMID
Phosphoribosylpyrophosphate synthetase | ATP + Alpha-D-Ribose 5-phosphate ⇌ AMP + H+ + 5-Phospho-alpha-D-ribose 1-diphosphate | cytosol | 2.7.6.1 | WP_013835916.1 | -
ATP phosphoribosyltransferase | ATP + 5-Phospho-alpha-D-ribose 1-diphosphate → Diphosphate + 1-(5-Phosphoribosyl)-ATP | cytosol | 2.4.2.17 | WP_013835032.1 | -
Phosphoribosyl-ATP pyrophosphatase | H2O + 1-(5-Phosphoribosyl)-ATP → H+ + Diphosphate + 1-(5-Phosphoribosyl)-AMP | cytosol | 3.6.1.31 | WP_013836073.1 | -
Phosphoribosyl-AMP cyclohydrolase | H2O + 1-(5-Phosphoribosyl)-AMP → 1-(5-Phosphoribosyl)-5-[(5-phosphoribosylamino)methylideneamino]imidazole-4-carboxamide | cytosol | 3.5.4.19 | WP_013836005.1 | -
1-(5-phosphoribosyl)-5-[(5-phosphoribosylamino)methylideneamino)imidazole-4-carboxamide isomerase | 1-(5-Phosphoribosyl)-5-[(5-phosphoribosylamino)methylideneamino]imidazole-4-carboxamide ⇌ 5-[(5-phospho-1-deoxyribulos-1-ylamino)methylideneamino]-1-(5-phosphoribosyl)imidazole-4-carboxamide | cytosol | 5.3.1.16 | WP_013836071.1 | -
Imidazole-glycerol-3-phosphate synthase | L-Glutamine + 5-[(5-phospho-1-deoxyribulos-1-ylamino)methylideneamino]-1-(5-phosphoribosyl)imidazole-4-carboxamide → 5-Amino-1-(5-Phospho-D-ribosyl)imidazole-4-carboxamide + D-erythro-1-(Imidazol-4-yl)glycerol 3-phosphate + L-Glutamate + H+ | cytosol | 4.1.3.- | WP_013836070.1 and WP_013836072.1 | -
Imidazoleglycerol-phosphate dehydratase | D-erythro-1-(Imidazol-4-yl)glycerol 3-phosphate → H2O + 3-(Imidazol-4-yl)-2-oxopropyl phosphate | cytosol | 4.2.1.19 | WP_013836069.1 | -
Histidinol-phosphate transaminase | L-Glutamate + 3-(Imidazol-4-yl)-2-oxopropyl phosphate → 2-Oxoglutarate + L-Histidinol phosphate | cytosol | 2.6.1.9 | WP_013835034.1 | -
Histidinol-phosphatase | H2O + L-Histidinol phosphate → L-Histidinol + Phosphate | cytosol | 3.1.3.15 | WP_013835040.1 or WP_013835728.1 | -
Histidinol dehydrogenase | H2O + L-Histidinol + 2 Nicotinamide adenine dinucleotide → 3 H+ + L-Histidine + 2 Nicotinamide adenine dinucleotide - reduced | cytosol | 1.1.1.23 | WP_013835033.1 | -

Genes: WP_013835032.1, WP_013835033.1, WP_013835040.1, WP_013835728.1, WP_013835034.1, WP_013836070.1, WP_013836072.1, WP_013836069.1, WP_013836005.1, WP_013836073.1, WP_013836071.1, WP_013835916.1